Pentose phosphate pathway in Pseudomonas pelagia CL AP6
Subsystem of EMBL GEMs Pseudomonas pelagia CL AP6, a genome-scale metabolic model of Pseudomonas pelagia CL AP6. It holds 13 reactions and 10 genes.
The model file names no subsystems; reactions are grouped by the subsystem or pathway that their identifiers have in BiGG, VMH, KEGG or MetaCyc, so a group may be only a fragment of its pathway.

- D-Glucose 6-phosphate + NADP+ <-> 6-phospho-D-glucono-1,5-lactone + H+ + NADPH in the cytosol. Glucose 6-phosphate dehydrogenase (EC 1.1.1.49), encoded by WP_022960880.1.
- 6-phospho-D-glucono-1,5-lactone + H2O -> 6-Phospho-D-gluconate + H+ in the cytosol. 6-phosphogluconolactonase (EC 3.1.1.31), encoded by WP_022964648.1.
- 6-Phospho-D-gluconate -> 2-Dehydro-3-deoxy-D-gluconate 6-phosphate + H2O in the cytosol. 6-phosphogluconate dehydratase (EC 4.2.1.12), encoded by WP_022964649.1.
- 2-Dehydro-3-deoxy-D-gluconate 6-phosphate -> Glyceraldehyde 3-phosphate + Pyruvate in the cytosol. 2-dehydro-3-deoxy-phosphogluconate aldolase (EC 4.1.2.55), encoded by WP_022964647.1.
- Glyceraldehyde 3-phosphate + Sedoheptulose 7-phosphate <-> D-Erythrose 4-phosphate + D-Fructose 6-phosphate in the cytosol. Transaldolase (EC 2.2.1.2), encoded by WP_022963051.1.
- Sedoheptulose 1,7-bisphosphate <-> Dihydroxyacetone phosphate + D-Erythrose 4-phosphate in the cytosol. Sedoheptulose 1,7-bisphosphate D-glyceraldehyde-3-phosphate-lyase (EC 4.1.2.13), no gene assigned.
- D-Erythrose 4-phosphate + D-Xylulose 5-phosphate <-> D-Fructose 6-phosphate + Glyceraldehyde 3-phosphate in the cytosol. Transketolase (EC 2.2.1.1), encoded by WP_022961643.1.
- Alpha-D-Ribose 5-phosphate + D-Xylulose 5-phosphate <-> Glyceraldehyde 3-phosphate + Sedoheptulose 7-phosphate in the cytosol. Transketolase (EC 2.2.1.1), encoded by WP_022961643.1.
- ATP + Sedoheptulose 7-phosphate -> ADP + H+ + Sedoheptulose 1,7-bisphosphate in the cytosol. Phosphofructokinase (s7p) (EC 2.7.1.11), encoded by WP_022961333.1.
- D-Glucose 6-phosphate <-> Beta D glucose 6 phosphate in the cytosol. Glucose 6 phosphate isomerase (EC 5.3.1.9), encoded by WP_022964363.1.
- NADP+ + Beta D glucose 6 phosphate -> 6-phospho-D-glucono-1,5-lactone + H+ + NADPH in the cytosol. Beta-D-Glucose-6-phosphate NADP+ 1-oxoreductase (EC 1.1.1.49), encoded by WP_022960880.1.
- Alpha-D-Ribose 5-phosphate <-> D-Ribulose 5-phosphate in the cytosol. Ribose-5-phosphate isomerase (EC 5.3.1.6), encoded by WP_022961688.1.
- D-Ribulose 5-phosphate <-> D-Xylulose 5-phosphate in the cytosol. Ribulose 5-phosphate 3-epimerase (EC 5.1.3.1), encoded by WP_022961616.1.

Genes: WP_022964647.1, WP_022964649.1, WP_022960880.1, WP_022964363.1, WP_022961333.1, WP_022964648.1, WP_022961616.1, WP_022961688.1, WP_022963051.1, WP_022961643.1